MapMan bin: External stimuli response > temperature > cold response > cold sensor (COLD1)
Species: Schrenkiella parvula
Database: MapMan bin assignment (PLAZA 5.0)
Identifier: 26.4.3.1
Parent bin: External stimuli response > temperature > cold response

Genes assigned to this bin (2):
- Sp5g19320
- Sp7g25580
